# Alanine, aspartate and glutamate metabolism - Azotobacter chroococcum
KEGG pathway acx00250
Organism: Azotobacter chroococcum (Prokaryotes > Bacteria > other Gammaproteobacteria > Azotobacter)
Projected from a reference pathway through KEGG orthologs, so not all of it need apply to this organism.
Class: Metabolism > Amino acid metabolism

## Reactions
4-Aminobutanoate <=> Succinate semialdehyde. 4-Aminobutanoate + 2-Oxoglutarate <=> Succinate semialdehyde + L-Glutamate (R01648, EC 2.6.1.19). Catalysed by 5-aminovalerate/4-aminobutyrate aminotransferase: gabT (Achr_4890).
Succinate semialdehyde => Succinate. Succinate semialdehyde + NAD+ + H2O <=> Succinate + NADH + H+ (R00713, EC 1.2.1.16). Catalysed by succinate-semialdehyde dehydrogenase / glutarate-semialdehyde dehydrogenase: gabD (Achr_3220).
Succinate semialdehyde => Succinate. Succinate semialdehyde + NADP+ + H2O <=> Succinate + NADPH + H+ (R00714, EC 1.2.1.16, 1.2.1.79). Catalysed by succinate-semialdehyde dehydrogenase / glutarate-semialdehyde dehydrogenase: gabD.
L-Glutamate <=> Ammonia + 2-Oxoglutarate. L-Glutamate + NAD+ + H2O <=> 2-Oxoglutarate + Ammonia + NADH + H+ (R00243, EC 1.4.1.2). Catalysed by glutamate dehydrogenase: Achr_14570.
L-Glutamate <=> Ammonia + 2-Oxoglutarate. L-Glutamate + NADP+ + H2O <=> 2-Oxoglutarate + Ammonia + NADPH + H+ (R00248, EC 1.4.1.13). Catalysed by glutamate synthase (NADPH) large chain: gltB (Achr_6680); glutamate synthase (NADPH) small chain: gltD (Achr_6690).
L-Glutamine + 2-Oxoglutarate => L-Glutamate. 2 L-Glutamate + NADP+ <=> L-Glutamine + 2-Oxoglutarate + NADPH + H+ (R00114, EC 1.4.1.13). Catalysed by glutamate synthase (NADPH) large chain: gltB; glutamate synthase (NADPH) small chain: gltD.
L-Glutamate => L-Glutamine. ATP + L-Glutamate + Ammonia <=> ADP + Orthophosphate + L-Glutamine (R00253, EC 6.3.1.2). Catalysed by glutamine synthetase: Achr_3310, spuB (Achr_3330), Achr_13990, glnA (Achr_6100).
L-Glutamine => Ammonia + L-Glutamate. L-Glutamine + H2O <=> L-Glutamate + Ammonia (R00256, EC 3.5.1.38, 6.3.5.5). Catalysed by carbamoyl-phosphate synthase large subunit: carB (Achr_7710); carbamoyl-phosphate synthase small subunit: carA (Achr_7700); glutamin-(asparagin-)ase: Achr_33940.
L-Glutamine => Carbamoyl phosphate. 2 ATP + L-Glutamine + HCO3- + H2O <=> 2 ADP + Orthophosphate + L-Glutamate + Carbamoyl phosphate (R00575, EC 6.3.5.5). Catalysed by carbamoyl-phosphate synthase large subunit: carB; carbamoyl-phosphate synthase small subunit: carA.
2-Oxoglutaramate => 2-Oxoglutarate. 2-Oxoglutaramate + H2O <=> 2-Oxoglutarate + Ammonia (R00269, EC 3.5.1.3). Catalysed by omega-amidase: Achr_10230.
L-Glutamine => D-Glucosamine 6-phosphate. L-Glutamine + D-Fructose 6-phosphate <=> L-Glutamate + D-Glucosamine 6-phosphate (R00768, EC 2.6.1.16). Catalysed by glutamine---fructose-6-phosphate transaminase (isomerizing): glmS (Achr_40410).
L-Glutamine => 5-Phosphoribosylamine. 5-Phosphoribosylamine + Diphosphate + L-Glutamate <=> L-Glutamine + 5-Phospho-alpha-D-ribose 1-diphosphate + H2O (R01072, EC 2.4.2.14). Catalysed by amidophosphoribosyltransferase: purF (Achr_14230).
(S)-1-Pyrroline-5-carboxylate <=> L-Glutamate. (S)-1-Pyrroline-5-carboxylate + NAD+ + 2 H2O <=> L-Glutamate + NADH + H+ (R00707, EC 1.2.1.88). Catalysed by RHH-type transcriptional regulator, proline utilization regulon repressor / proline dehydrogenase / delta 1-pyrroline-5-carboxylate dehydrogenase: putA (Achr_28850).
(S)-1-Pyrroline-5-carboxylate <=> L-Glutamate. (S)-1-Pyrroline-5-carboxylate + NADP+ + 2 H2O <=> L-Glutamate + NADPH + H+ (R00708, EC 1.2.1.88). Catalysed by RHH-type transcriptional regulator, proline utilization regulon repressor / proline dehydrogenase / delta 1-pyrroline-5-carboxylate dehydrogenase: putA.
L-Alanine <=> Pyruvate. L-Alanine + 2-Oxoglutarate <=> Pyruvate + L-Glutamate (R00258, EC 2.6.1.2). Catalysed by alanine-synthesizing transaminase: alaT (Achr_27360).
Pyruvate => L-Alanine. L-Alanine + NAD+ + H2O <=> Pyruvate + Ammonia + NADH + H+ (R00396, EC 1.4.1.1). Catalysed by alanine dehydrogenase: Achr_5650.
2-Oxosuccinamate => Oxaloacetate. 2-Oxosuccinamate + H2O <=> Oxaloacetate + Ammonia (R00348, EC 3.5.1.3). Catalysed by omega-amidase: Achr_10230.
L-Aspartate => Oxaloacetate. L-Aspartate + H2O + Oxygen <=> Oxaloacetate + Ammonia + Hydrogen peroxide (R00357, EC 1.4.3.16). Catalysed by L-aspartate oxidase: nadB (Achr_29030).
L-Asparagine => L-Aspartate. L-Asparagine + H2O <=> L-Aspartate + Ammonia (R00485, EC 3.5.1.1, 3.5.1.38). Catalysed by L-asparaginase: ansA (Achr_150); glutamin-(asparagin-)ase: Achr_33940.
L-Aspartate <=> L-Asparagine. ATP + L-Aspartate + L-Glutamine + H2O <=> AMP + Diphosphate + L-Asparagine + L-Glutamate (R00578, EC 6.3.5.4). Catalysed by asparagine synthase (glutamine-hydrolysing): asnB (Achr_13510).
L-Aspartate => N6-(1,2-Dicarboxyethyl)-AMP. GTP + IMP + L-Aspartate <=> GDP + Orthophosphate + N6-(1,2-Dicarboxyethyl)-AMP (R01135, EC 6.3.4.4). Catalysed by adenylosuccinate synthase: purA (Achr_33600).
N6-(1,2-Dicarboxyethyl)-AMP => Fumarate. N6-(1,2-Dicarboxyethyl)-AMP <=> Fumarate + AMP (R01083, EC 4.3.2.2). Catalysed by adenylosuccinate lyase: purB (Achr_19400).
L-Aspartate => N-Carbamoyl-L-aspartate. Carbamoyl phosphate + L-Aspartate <=> Orthophosphate + N-Carbamoyl-L-aspartate (R01397, EC 2.1.3.2). Catalysed by aspartate carbamoyltransferase catalytic subunit: pyrB (Achr_38390).
L-Aspartate => N-(L-Arginino)succinate. ATP + L-Citrulline + L-Aspartate <=> AMP + Diphosphate + N-(L-Arginino)succinate (R01954, EC 6.3.4.5). Catalysed by argininosuccinate synthase: argG (Achr_28710).
N-(L-Arginino)succinate => Fumarate. N-(L-Arginino)succinate <=> Fumarate + L-Arginine (R01086, EC 4.3.2.1). Catalysed by argininosuccinate lyase: argH (Achr_36970).
